Pathway: Benzoate degradation - Pasteurella canis
KEGG pathway pcai00362
Organism: Pasteurella canis (Prokaryotes > Bacteria > other Gammaproteobacteria > Pasteurella)
The steps and any description are KEGG's general ones. This genome's genes are matched to them by orthology.
Class: Metabolism > Xenobiotics biodegradation and metabolism

## Reactions
  Cyclohexane-1-carboxylate => trans-4-Hydroxycyclohexanecarboxylate. Cyclohexane-1-carboxylate + 2 Reduced ferredoxin + Oxygen + 2 H+ <=> trans-4-Hydroxycyclohexanecarboxylate + 2 Oxidized ferredoxin + H2O (R13327, EC 1.14.15.40). Catalysed by ferredoxin, 2Fe-2S: fdx (K7G93_001026).
  Glutaconyl-1-CoA => Crotonoyl-CoA. Glutaconyl-1-CoA <=> Crotonoyl-CoA + CO2 (R03028, EC 1.3.8.6, 7.2.4.5). Catalysed by carboxybiotin decarboxylase: K7G93_001765.
